L-valine biosynthesis in Halobiforma nitratireducens JCM 10879

Class: Amino-acid biosynthesis. Proteins placed by automatic annotation (unreviewed entries).

Sub-pathway: L-valine from pyruvate
Step 1 of 4: acetolactate synthase (EC 2.2.1.6). Genes: C446_12879 (M0LQI2)
  2 pyruvate + H(+) = (2S)-2-acetolactate + CO2 [RHEA:25249]
Step 2 of 4: ketol-acid reductoisomerase (NADP(+)) (EC 1.1.1.86); ketol-acid reductoisomerase [NAD(P)(+)] (EC 1.1.1.383); ketol-acid reductoisomerase (NAD(+)) (EC 1.1.1.382). Genes: ilvC (C446_12889, M0LTC3)
  (2R)-2,3-dihydroxy-3-methylbutanoate + NADP(+) = (2S)-2-acetolactate + NADPH + H(+) [RHEA:22068]
  (2R,3R)-2,3-dihydroxy-3-methylpentanoate + NADP(+) = (S)-2-ethyl-2-hydroxy-3-oxobutanoate + NADPH + H(+) [RHEA:13493]
  (2R)-2,3-dihydroxy-3-methylbutanoate + NAD(+) = (2S)-2-acetolactate + NADH + H(+) [RHEA:30627]
Step 3 of 4: dihydroxy-acid dehydratase (EC 4.2.1.9). Genes: ilvD (C446_15378, M0LEE5)
  (2R,3R)-2,3-dihydroxy-3-methylpentanoate = (S)-3-methyl-2-oxopentanoate + H2O [RHEA:27694]
  (2R)-2,3-dihydroxy-3-methylbutanoate = 3-methyl-2-oxobutanoate + H2O [RHEA:24809]
Step 4 of 4: branched-chain-amino-acid transaminase (EC 2.6.1.42). Genes: ilvE (C446_12649, M0LP38)
  L-isoleucine + 2-oxoglutarate = (S)-3-methyl-2-oxopentanoate + L-glutamate [RHEA:24801]
  L-leucine + 2-oxoglutarate = 4-methyl-2-oxopentanoate + L-glutamate [RHEA:18321]
  L-valine + 2-oxoglutarate = 3-methyl-2-oxobutanoate + L-glutamate [RHEA:24813]

Not placed at a step:
Other members. Genes: C446_12884 (M0LSF3)
